Transport in Treponema pallidum subsp pallidum str Sea 81 4
Subsystem of EMBL GEMs Treponema pallidum subsp pallidum str Sea 81 4, a genome-scale metabolic model of Treponema pallidum subsp pallidum str Sea 81 4. It holds 38 reactions and 29 genes.
The model file names no subsystems; reactions are grouped by the subsystem or pathway that their identifiers have in BiGG, VMH, KEGG or MetaCyc, so a group may be only a fragment of its pathway.

1. 2 Phosphoglycolate transport inout via proton symport (2PGLYCt6)
   H+ [extracellular space] + 2-Phosphoglycolate [extracellular space] <=> 2-Phosphoglycolate [cytosol] + H+ [cytosol]

2. 3  AMP transport inout via proton symport (3AMPt6)
   3'-AMP [extracellular space] + H+ [extracellular space] <=> H+ [cytosol] + 3'-AMP [cytosol]

3. 3  CMP transport in via proton symport (3CMPt6)
   3'-cmp [extracellular space] + H+ [extracellular space] <=> H+ [cytosol] + 3'-cmp [cytosol]

4. Guanosine 3  phsophate transport inout via proton symport (3GMPt6)
   3'-GMP [extracellular space] + H+ [extracellular space] <=> H+ [cytosol] + 3'-GMP [cytosol]

5. 3  UMP transport in via proton symport (3UMPt6)
   3'-UMP [extracellular space] + H+ [extracellular space] <=> H+ [cytosol] + 3'-UMP [cytosol]

6. 5 Methylthio D ribose transport inout via proton symport (5MTRt2)
   5-Methylthio-D-ribose [extracellular space] + H+ [extracellular space] <=> 5-Methylthio-D-ribose [cytosol] + H+ [cytosol]

7. 4 aminobenzoate extracellular to cytosol (ABZtex)
   4-Aminobenzoate [extracellular space] <=> 4-Aminobenzoate [cytosol]

8. COAt
   CoA [extracellular space] <=> CoA [cytosol]

9. Cobalt (Co+2) transport via diffusion (extracellular to cytoplasm) (COBALTt5)
   Co2+ [cytosol] <=> Co2+ [extracellular space]

10. Chromate transport out via proton antiport (CRO4t3)
   H+ [extracellular space] + Chromate [cytosol] => H+ [cytosol] + Chromate [extracellular space]
   Genes: WP_025267562.1

11. Copper export via ATPase (Cut1), EC 3.6.3.4
   ATP [cytosol] + Cu2+ [cytosol] + H2O [cytosol] => ADP [cytosol] + H+ [cytosol] + Phosphate [cytosol] + Cu2+ [extracellular space]
   Genes: WP_010882480.1

12. L-cysteine transport via ABC system (CYSabc), EC 3.6.3.21
   ATP [cytosol] + H2O [cytosol] + L-Cysteine [extracellular space] => ADP [cytosol] + L-Cysteine [cytosol] + H+ [cytosol] + Phosphate [cytosol]

13. D-alanine transport via proton symport (DALAt2r)
   D-Alanine [extracellular space] + H+ [extracellular space] <=> D-Alanine [cytosol] + H+ [cytosol]
   Genes: WP_010881862.1 or WP_014342689.1

14. Dodecanoate transport via proton symport (DDCAt2pp)
   Dodecanoate (n-C12:0) [periplasm] + H+ [periplasm] => Dodecanoate (n-C12:0) [cytosol] + H+ [cytosol]

15. D-serine transport via proton symport (DSERt2)
   H+ [extracellular space] + D-Serine [extracellular space] <=> H+ [cytosol] + D-Serine [cytosol]
   Genes: WP_010881862.1

16. Folate transport via proton simport (FOLt)
   H+ [extracellular space] + Folate [extracellular space] <=> H+ [cytosol] + Folate [cytosol]

17. D-fructose transport via PEP:Pyr PTS (FRUpts)
   Phosphoenolpyruvate [cytosol] + D-Fructose [extracellular space] => D-Fructose 1-phosphate [cytosol] + Pyruvate [cytosol]
   Genes: WP_010881534.1 or WP_013945354.1 or (WP_010881534.1 and WP_010882035.1 and WP_014342807.1)

18. D-galactose transport via ABC system (GALabc), EC 3.6.3.17
   ATP [cytosol] + H2O [cytosol] + D-Galactose [extracellular space] => ADP [cytosol] + D-Galactose [cytosol] + H+ [cytosol] + Phosphate [cytosol]
   Genes: WP_010881992.1 or (WP_010882129.1 and WP_010882130.1 and WP_010882131.1)

19. D-glucuronate transport via proton symport, reversible (GLCURt2r)
   D-Glucuronate [extracellular space] + H+ [extracellular space] <=> D-Glucuronate [cytosol] + H+ [cytosol]

20. L-glutamine transport via ABC system (GLNabc), EC 3.6.3.21
   ATP [cytosol] + H2O [cytosol] + L-Glutamine [extracellular space] => ADP [cytosol] + L-Glutamine [cytosol] + H+ [cytosol] + Phosphate [cytosol]

21. Indoleacetaldehyde transport  extracellular (ID3ACALDt)
   Indole 3 acetaldehyde [cytosol] <=> Indole 3 acetaldehyde [extracellular space]

22. L-isoleucine transport via ABC system (ILEabc)
   ATP [cytosol] + H2O [cytosol] + L-Isoleucine [extracellular space] => ADP [cytosol] + H+ [cytosol] + L-Isoleucine [cytosol] + Phosphate [cytosol]

23. L isoleucine reversible transport via proton symport (ILEt2r)
   H+ [extracellular space] + L-Isoleucine [extracellular space] <=> H+ [cytosol] + L-Isoleucine [cytosol]
   Genes: WP_012460532.1

24. Inositol transport in via proton symport (INSTt2)
   H+ [extracellular space] + Myo-Inositol [extracellular space] <=> H+ [cytosol] + Myo-Inositol [cytosol]

25. L leucine reversible transport via proton symport (LEUt2r)
   H+ [extracellular space] + L-Leucine [extracellular space] <=> H+ [cytosol] + L-Leucine [cytosol]
   Genes: WP_012460532.1

26. L-leucine transport in via sodium symport (LEUt4rpp)
   L-Leucine [periplasm] + Sodium [periplasm] <=> L-Leucine [cytosol] + Sodium [cytosol]

27. L-methionine transport via ABC system (METabc)
   ATP [cytosol] + H2O [cytosol] + L-Methionine [extracellular space] => ADP [cytosol] + H+ [cytosol] + L-Methionine [cytosol] + Phosphate [cytosol]
   Genes: WP_010881568.1 and WP_010881569.1 and WP_010882265.1

28. Magnesium transport in/out via permease (no H+) (MGt5)
   Magnesium [extracellular space] => Magnesium [cytosol]
   Genes: WP_010882360.1

29. Manganese transport via ABC system (MNabc), EC 3.6.3.35
   ATP [cytosol] + H2O [cytosol] + Mn2+ [extracellular space] => ADP [cytosol] + H+ [cytosol] + Mn2+ [cytosol] + Phosphate [cytosol]
   Genes: WP_010881610.1 and WP_010881611.1 and WP_010881612.1 and WP_014342310.1

30. Nickel transport via ABC system (NIabc), EC 3.6.3.24
   ATP [cytosol] + H2O [cytosol] + Nickel [extracellular space] => ADP [cytosol] + H+ [cytosol] + Nickel [cytosol] + Phosphate [cytosol]

31. Phosphate transport in/out via three Na+ symporter (PIt7)
   3 Sodium [extracellular space] + Phosphate [extracellular space] => 3 Sodium [cytosol] + Phosphate [cytosol]
   Genes: WP_010882216.1

32. Putrescine transport via ABC system (PTRCabc), EC 3.6.3.31
   ATP [cytosol] + H2O [cytosol] + Putrescine [extracellular space] => ADP [cytosol] + H+ [cytosol] + Phosphate [cytosol] + Putrescine [cytosol]
   Genes: WP_010882098.1 and WP_010882099.1 and WP_010882100.1 and WP_013945268.1

33. Riboflavin transport in via proton symport (RIBFLVt2)
   H+ [extracellular space] + Riboflavin [extracellular space] => H+ [cytosol] + Riboflavin [cytosol]

34. Spermidine transport via ABC system (SPMDabc), EC 3.6.3.31
   ATP [cytosol] + H2O [cytosol] + Spermidine [extracellular space] => ADP [cytosol] + H+ [cytosol] + Phosphate [cytosol] + Spermidine [cytosol]
   Genes: WP_010882098.1 and WP_010882099.1 and WP_010882100.1 and WP_013945268.1

35. Tetradecanoate transport via proton symport (TTDCAt2)
   H+ [extracellular space] + Tetradecanoate (n-C14:0) [extracellular space] => H+ [cytosol] + Tetradecanoate (n-C14:0) [cytosol]

36. Urate permease (URATEt_1)
   H+ [extracellular space] + Urate [extracellular space] <=> H+ [cytosol] + Urate [cytosol]

37. L valine reversible transport via proton symport (VALt2r)
   H+ [extracellular space] + L-Valine [extracellular space] <=> H+ [cytosol] + L-Valine [cytosol]
   Genes: WP_012460532.1

38. Zinc transport via ABC system (ZNabc), EC 3.6.3.5
   ATP [cytosol] + H2O [cytosol] + Zinc [extracellular space] => ADP [cytosol] + H+ [cytosol] + Phosphate [cytosol] + Zinc [cytosol]
   Genes: WP_010881484.1 and WP_010881485.1 and WP_014342239.1